Organism: Legionella shakespearei DSM 23087. Proteins placed by automatic annotation (unreviewed entries).

Sub-pathway: S-adenosyl-L-methionine from L-methionine
Step 1 of 1: methionine adenosyltransferase (EC 2.5.1.6). Genes: metK (Lsha_0091, A0A0W0ZBK0)
  L-methionine + ATP + H2O = S-adenosyl-L-methionine + phosphate + diphosphate [RHEA:21080]

Pathway: S-adenosyl-L-methionine biosynthesis (amino-acid biosynthesis) in Legionella shakespearei DSM 23087.
